EMBL GEMs Methylococcus capsulatus str Bath: Cell Envelope Biosynthesis
Organism: Methylococcus capsulatus str Bath
110 reactions and 42 genes.
The model file names no subsystems; reactions are grouped by the subsystem or pathway that their identifiers have in BiGG, VMH, KEGG or MetaCyc, so a group may be only a fragment of its pathway.

reaction | equation | compartment | EC | gene rule | PMID
3OAR40: 3-oxoacyl-[acyl-carrier-protein] reductase (n-C4:0) | Acetoacetyl-ACP + H+ + Nicotinamide adenine dinucleotide phosphate - reduced <-> (3R)-3-Hydroxyacyl-[acyl-carrier protein] + Nicotinamide adenine dinucleotide phosphate | cytosol | 1.1.1.100 | WP_010961246.1 or WP_010962176.1 | -
3HAD40: 3-hydroxyacyl-[acyl-carrier-protein] dehydratase (n-C4:0) | (3R)-3-Hydroxyacyl-[acyl-carrier protein] -> But-2-enoyl-[acyl-carrier protein] + H2O | cytosol | 4.2.1.58 | WP_010961670.1 or WP_010962073.1 | -
EAR40x: Enoyl-[acyl-carrier-protein] reductase (NADH) (n-C4:0) | But-2-enoyl-[acyl-carrier protein] + H+ + Nicotinamide adenine dinucleotide - reduced -> Butyryl-ACP (n-C4:0ACP) + Nicotinamide adenine dinucleotide | cytosol | 2.3.1.- | WP_010960546.1 | -
3OAS60: 3-oxoacyl-[acyl-carrier-protein] synthase (n-C6:0) | Butyryl-ACP (n-C4:0ACP) + H+ + Malonyl-[acyl-carrier protein] -> 3-Oxohexanoyl-[acyl-carrier protein] + Acyl carrier protein + CO2 | cytosol | 2.3.1.86 | WP_010960232.1 or WP_010962074.1 or WP_017366310.1 | -
3OAR60: 3-oxoacyl-[acyl-carrier-protein] reductase (n-C6:0) | 3-Oxohexanoyl-[acyl-carrier protein] + H+ + Nicotinamide adenine dinucleotide phosphate - reduced <-> (R)-3-Hydroxyhexanoyl-[acyl-carrier protein] + Nicotinamide adenine dinucleotide phosphate | cytosol | 2.3.1.86 | WP_010961246.1 or WP_010962176.1 | -
3HAD60: 3-hydroxyacyl-[acyl-carrier-protein] dehydratase (n-C6:0) | (R)-3-Hydroxyhexanoyl-[acyl-carrier protein] -> H2O + Trans-Hex-2-enoyl-[acyl-carrier protein] | cytosol | 4.2.1.59 | WP_010961670.1 or WP_010962073.1 | -
EAR60x: Enoyl-[acyl-carrier-protein] reductase (NADH) (n-C6:0) | H+ + Nicotinamide adenine dinucleotide - reduced + Trans-Hex-2-enoyl-[acyl-carrier protein] -> Hexanoyl-ACP (n-C6:0ACP) + Nicotinamide adenine dinucleotide | cytosol | 2.3.1.- | WP_010960546.1 | -
3OAS80: 3-oxoacyl-[acyl-carrier-protein] synthase (n-C8:0) | H+ + Hexanoyl-ACP (n-C6:0ACP) + Malonyl-[acyl-carrier protein] -> 3-Oxooctanoyl-[acyl-carrier protein] + Acyl carrier protein + CO2 | cytosol | 2.3.1.86 | WP_010960232.1 or WP_010962074.1 or WP_017366310.1 | -
3OAR80: 3-oxoacyl-[acyl-carrier-protein] reductase (n-C8:0) | 3-Oxooctanoyl-[acyl-carrier protein] + H+ + Nicotinamide adenine dinucleotide phosphate - reduced <-> (R)-3-Hydroxyoctanoyl-[acyl-carrier protein] + Nicotinamide adenine dinucleotide phosphate | cytosol | 2.3.1.86 | WP_010961246.1 or WP_010962176.1 | -
3HAD80: 3-hydroxyacyl-[acyl-carrier-protein] dehydratase (n-C8:0) | (R)-3-Hydroxyoctanoyl-[acyl-carrier protein] -> H2O + Trans-Oct-2-enoyl-[acyl-carrier protein] | cytosol | 4.2.1.59 | WP_010961670.1 or WP_010962073.1 | -
EAR80x: Enoyl-[acyl-carrier-protein] reductase (NADH) (n-C8:0) | H+ + Nicotinamide adenine dinucleotide - reduced + Trans-Oct-2-enoyl-[acyl-carrier protein] -> Nicotinamide adenine dinucleotide + Octanoyl-ACP (n-C8:0ACP) | cytosol | 2.3.1.- | WP_010960546.1 | -
3OAS100: 3-oxoacyl-[acyl-carrier-protein] synthase (n-C10:0) | H+ + Malonyl-[acyl-carrier protein] + Octanoyl-ACP (n-C8:0ACP) -> 3-Oxodecanoyl-[acyl-carrier protein] + Acyl carrier protein + CO2 | cytosol | 2.3.1.86 | WP_010960232.1 or WP_010962074.1 or WP_017366310.1 | -
3OAR100: 3-oxoacyl-[acyl-carrier-protein] reductase (n-C10:0) | 3-Oxodecanoyl-[acyl-carrier protein] + H+ + Nicotinamide adenine dinucleotide phosphate - reduced <-> (R)-3-Hydroxydecanoyl-[acyl-carrier protein] + Nicotinamide adenine dinucleotide phosphate | cytosol | 2.3.1.86 | WP_010961246.1 or WP_010962176.1 | -
3HAD100: 3-hydroxyacyl-[acyl-carrier-protein] dehydratase (n-C10:0) | (R)-3-Hydroxydecanoyl-[acyl-carrier protein] -> H2O + Trans-Dec-2-enoyl-[acyl-carrier protein] | cytosol | 4.2.1.59 | WP_010961670.1 or WP_010962073.1 | -
EAR100x: Enoyl-[acyl-carrier-protein] reductase (NADH) (n-C10:0) | H+ + Nicotinamide adenine dinucleotide - reduced + Trans-Dec-2-enoyl-[acyl-carrier protein] -> Decanoyl-ACP (n-C10:0ACP) + Nicotinamide adenine dinucleotide | cytosol | 2.3.1.- | WP_010960546.1 | -
3OAS120: 3-oxoacyl-[acyl-carrier-protein] synthase (n-C12:0) | Decanoyl-ACP (n-C10:0ACP) + H+ + Malonyl-[acyl-carrier protein] -> 3-Oxododecanoyl-[acyl-carrier protein] + Acyl carrier protein + CO2 | cytosol | 2.3.1.86 | WP_010960232.1 or WP_010962074.1 or WP_017366310.1 | -
3OAR120: 3-oxoacyl-[acyl-carrier-protein] reductase (n-C12:0) | 3-Oxododecanoyl-[acyl-carrier protein] + H+ + Nicotinamide adenine dinucleotide phosphate - reduced <-> (R)-3-Hydroxydodecanoyl-[acyl-carrier protein] + Nicotinamide adenine dinucleotide phosphate | cytosol | 2.3.1.86 | WP_010961246.1 or WP_010962176.1 | -
3HAD120: 3-hydroxyacyl-[acyl-carrier-protein] dehydratase (n-C12:0) | (R)-3-Hydroxydodecanoyl-[acyl-carrier protein] -> H2O + Trans-Dodec-2-enoyl-[acyl-carrier protein] | cytosol | 4.2.1.59 | WP_010961670.1 or WP_010962073.1 | -
EAR120x: Enoyl-[acyl-carrier-protein] reductase (NADH) (n-C12:0) | H+ + Nicotinamide adenine dinucleotide - reduced + Trans-Dodec-2-enoyl-[acyl-carrier protein] -> Dodecanoyl-ACP (n-C12:0ACP) + Nicotinamide adenine dinucleotide | cytosol | 2.3.1.- | WP_010960546.1 | -
3OAS140: 3-oxoacyl-[acyl-carrier-protein] synthase (n-C14:0) | Dodecanoyl-ACP (n-C12:0ACP) + H+ + Malonyl-[acyl-carrier protein] -> 3-Oxotetradecanoyl-[acyl-carrier protein] + Acyl carrier protein + CO2 | cytosol | 2.3.1.86 | WP_010960232.1 or WP_010962074.1 or WP_017366310.1 | -
3OAR140: 3-oxoacyl-[acyl-carrier-protein] reductase (n-C14:0) | 3-Oxotetradecanoyl-[acyl-carrier protein] + H+ + Nicotinamide adenine dinucleotide phosphate - reduced <-> (R)-3-Hydroxytetradecanoyl-[acyl-carrier protein] + Nicotinamide adenine dinucleotide phosphate | cytosol | 2.3.1.86 | WP_010961246.1 or WP_010962176.1 | -
3HAD140: 3-hydroxyacyl-[acyl-carrier-protein] dehydratase (n-C14:0) | (R)-3-Hydroxytetradecanoyl-[acyl-carrier protein] -> H2O + Trans-Tetradec-2-enoyl-[acyl-carrier protein] | cytosol | 4.2.1.59 | WP_010961670.1 or WP_010962073.1 | -
EAR140x: Enoyl-[acyl-carrier-protein] reductase (NADH) (n-C14:0) | H+ + Nicotinamide adenine dinucleotide - reduced + Trans-Tetradec-2-enoyl-[acyl-carrier protein] -> Myristoyl-ACP (n-C14:0ACP) + Nicotinamide adenine dinucleotide | cytosol | 2.3.1.- | WP_010960546.1 | -
3OAS160: 3-oxoacyl-[acyl-carrier-protein] synthase (n-C16:0) | H+ + Malonyl-[acyl-carrier protein] + Myristoyl-ACP (n-C14:0ACP) -> 3-Oxohexadecanoyl-[acyl-carrier protein] + Acyl carrier protein + CO2 | cytosol | 2.3.1.86 | WP_010960232.1 or WP_010962074.1 or WP_017366310.1 | -
3OAR160: 3-oxoacyl-[acyl-carrier-protein] reductase (n-C16:0) | 3-Oxohexadecanoyl-[acyl-carrier protein] + H+ + Nicotinamide adenine dinucleotide phosphate - reduced <-> R-3-hydroxypalmitoyl-[acyl-carrier protein] + Nicotinamide adenine dinucleotide phosphate | cytosol | 2.3.1.86 | WP_010961246.1 or WP_010962176.1 | -
3HAD160: 3-hydroxyacyl-[acyl-carrier-protein] dehydratase (n-C16:0) | R-3-hydroxypalmitoyl-[acyl-carrier protein] -> H2O + Trans-Hexadec-2-enoyl-[acyl-carrier protein] | cytosol | 4.2.1.59 | WP_010961670.1 or WP_010962073.1 | -
EAR160x: Enoyl-[acyl-carrier-protein] reductase (NADH) (n-C16:0) | H+ + Nicotinamide adenine dinucleotide - reduced + Trans-Hexadec-2-enoyl-[acyl-carrier protein] -> Nicotinamide adenine dinucleotide + Palmitoyl-ACP (n-C16:0ACP) | cytosol | 1.3.1.9 | WP_010960546.1 | -
3OAS180: 3-oxoacyl-[acyl-carrier-protein] synthase (n-C18:0) | H+ + Malonyl-[acyl-carrier protein] + Palmitoyl-ACP (n-C16:0ACP) -> 3-Oxooctadecanoyl-[acyl-carrier protein] + Acyl carrier protein + CO2 | cytosol | 2.3.1.41 | WP_010960232.1 or WP_010962074.1 or WP_017366310.1 | -
3OAR180: 3-oxoacyl-[acyl-carrier-protein] reductase (n-C18:0) | 3-Oxooctadecanoyl-[acyl-carrier protein] + H+ + Nicotinamide adenine dinucleotide phosphate - reduced <-> (R)-3-Hydroxyoctadecanoyl-[acyl-carrier protein] + Nicotinamide adenine dinucleotide phosphate | cytosol | 1.1.1.100 | WP_010961246.1 or WP_010962176.1 | -
3HAD180: 3-hydroxyacyl-[acyl-carrier-protein] dehydratase (n-C18:0) | (R)-3-Hydroxyoctadecanoyl-[acyl-carrier protein] -> H2O + Trans-octadec-2-enoyl-[acyl-carrier protein] | cytosol | 4.2.1.61 | WP_010961670.1 or WP_010962073.1 | -
EAR180x: Enoyl-[acyl-carrier-protein] reductase (NADH) (n-C18:0) | H+ + Nicotinamide adenine dinucleotide - reduced + Trans-octadec-2-enoyl-[acyl-carrier protein] -> Nicotinamide adenine dinucleotide + Octadecanoyl-ACP (n-C18:0ACP) | cytosol | 1.3.1.9 | WP_010960546.1 | -
EAR180y: Enoyl-[acyl-carrier-protein] reductase (NADPH) (n-C18:0) | H+ + Nicotinamide adenine dinucleotide phosphate - reduced + Trans-octadec-2-enoyl-[acyl-carrier protein] -> Nicotinamide adenine dinucleotide phosphate + Octadecanoyl-ACP (n-C18:0ACP) | cytosol | 1.3.1.10 | WP_010960546.1 | -
AACPS1: Acyl-[acyl-carrier-protein] synthetase (n-C14:0) | Acyl carrier protein + ATP + Tetradecanoate (n-C14:0) -> AMP + Myristoyl-ACP (n-C14:0ACP) + Diphosphate | cytosol | 6.2.1.20 | WP_010960308.1 | -
AACPS2: Acyl-[acyl-carrier-protein] synthetase  (n-C14:1) | Acyl carrier protein + ATP + Tetradecenoate (n-C14:1) -> AMP + Diphosphate + Cis-tetradec-7-enoyl-[acyl-carrier protein] (n-C14:1) | cytosol | 6.2.1.20 | WP_010960308.1 | -
3OAS161: 3-oxoacyl-[acyl-carrier-protein] synthase (n-C16:1) | H+ + Malonyl-[acyl-carrier protein] + Cis-tetradec-7-enoyl-[acyl-carrier protein] (n-C14:1) -> 3-oxo-cis-palm-9-eoyl-[acyl-carrier protein] + Acyl carrier protein + CO2 | cytosol | 2.3.1.41 | WP_010960232.1 or WP_010962074.1 | -
3OAR161: 3-oxoacyl-[acyl-carrier-protein] reductase (n-C16:1) | 3-oxo-cis-palm-9-eoyl-[acyl-carrier protein] + H+ + Nicotinamide adenine dinucleotide phosphate - reduced -> (R)-3-hydroxy-cis-palm-9-eoyl-[acyl-carrier protein] + Nicotinamide adenine dinucleotide phosphate | cytosol | 1.1.1.100 | WP_010961246.1 or WP_010962176.1 | -
3HAD161: 3-hydroxyacyl-[acyl-carrier-protein] dehydratase (n-C16:1) | (R)-3-hydroxy-cis-palm-9-eoyl-[acyl-carrier protein] -> H2O + Trans-3-cis-9-palmitoleoyl-[acyl-carrier protein] | cytosol | 4.2.1.61 | WP_010961670.1 or WP_010962073.1 | -
EAR161x: Enoyl-[acyl-carrier-protein] reductase (NADH) (n-C16:1) | H+ + Nicotinamide adenine dinucleotide - reduced + Trans-3-cis-9-palmitoleoyl-[acyl-carrier protein] -> Cis-hexadec-9-enoyl-[acyl-carrier protein] (n-C16:1) + Nicotinamide adenine dinucleotide | cytosol | 1.3.1.9 | WP_010960546.1 | -
3OAS181: 3-oxoacyl-[acyl-carrier-protein] synthase (n-C18:1) | H+ + Cis-hexadec-9-enoyl-[acyl-carrier protein] (n-C16:1) + Malonyl-[acyl-carrier protein] -> 3-oxo-cis-vacc-11-enoyl-[acyl-carrier protein] + Acyl carrier protein + CO2 | cytosol | 2.3.1.179 | WP_010960232.1 or WP_010962074.1 or WP_017366310.1 | -
3OAR181: 3-oxoacyl-[acyl-carrier-protein] reductase (n-C18:1) | 3-oxo-cis-vacc-11-enoyl-[acyl-carrier protein] + H+ + Nicotinamide adenine dinucleotide phosphate - reduced -> (R)-3-hydroxy-cis-vacc-11-enoyl-[acyl-carrier protein] + Nicotinamide adenine dinucleotide phosphate | cytosol | 1.1.1.100 | WP_010961246.1 or WP_010962176.1 | -
3HAD181: 3-hydroxyacyl-[acyl-carrier-protein] dehydratase (n-C18:1) | (R)-3-hydroxy-cis-vacc-11-enoyl-[acyl-carrier protein] -> H2O + Trans-3-cis-11-vacceoyl-[acyl-carrier protein] | cytosol | 4.2.1.61 | WP_010961670.1 or WP_010962073.1 | -
EAR181x: Enoyl-[acyl-carrier-protein] reductase (NADH) (n-C18:1) | H+ + Nicotinamide adenine dinucleotide - reduced + Trans-3-cis-11-vacceoyl-[acyl-carrier protein] -> Nicotinamide adenine dinucleotide + Cis-octadec-11-enoyl-[acyl-carrier protein] (n-C18:1) | cytosol | 1.3.1.9 | WP_010960546.1 | -
EAR181y: Enoyl-[acyl-carrier-protein] reductase (NADPH) (n-C18:1) | H+ + Nicotinamide adenine dinucleotide phosphate - reduced + Trans-3-cis-11-vacceoyl-[acyl-carrier protein] -> Nicotinamide adenine dinucleotide phosphate + Cis-octadec-11-enoyl-[acyl-carrier protein] (n-C18:1) | cytosol | 1.3.1.10 | WP_010960546.1 | -
AACPS3: Acyl-[acyl-carrier-protein] synthetase  (n-C16:0) | Acyl carrier protein + ATP + Hexadecanoate (n-C16:0) -> AMP + Palmitoyl-ACP (n-C16:0ACP) + Diphosphate | cytosol | 6.2.1.20 | WP_010960308.1 | -
AACPS4: Acyl-[acyl-carrier-protein] synthetase  (n-C16:1) | Acyl carrier protein + ATP + Hexadecenoate (n-C16:1) -> AMP + Cis-hexadec-9-enoyl-[acyl-carrier protein] (n-C16:1) + Diphosphate | cytosol | - | WP_010960308.1 | -
AACPS5: Acyl-[acyl-carrier-protein] synthetase  (n-C18:1) | Acyl carrier protein + ATP + Octadecenoate (n-C18:1) -> AMP + Cis-octadec-11-enoyl-[acyl-carrier protein] (n-C18:1) + Diphosphate | cytosol | - | WP_010960308.1 | -
AACPS6: Acyl-[acyl-carrier-protein] synthetase  (n-C18:0) | Acyl carrier protein + ATP + Octadecanoate (n-C18:0) -> AMP + Octadecanoyl-ACP (n-C18:0ACP) + Diphosphate | cytosol | 6.2.1.20 | WP_010960308.1 | -
AACPS7: Acyl-[acyl-carrier-protein] synthetase  (n-C12:0) | Acyl carrier protein + ATP + Dodecanoate (n-C12:0) -> AMP + Dodecanoyl-ACP (n-C12:0ACP) + Diphosphate | cytosol | 6.2.1. | WP_010960308.1 | -
AACPS8: Acyl-[acyl-carrier-protein] synthetase  (n-C10:0) | Acyl carrier protein + ATP + Decanoate (n-C10:0) -> AMP + Decanoyl-ACP (n-C10:0ACP) + Diphosphate | cytosol | 6.2.1.20 | WP_010960308.1 | -
FA100ACPHi: Fatty-acyl-ACP hydrolase | Decanoyl-ACP (n-C10:0ACP) + H2O -> Acyl carrier protein + Decanoate (n-C10:0) + H+ | cytosol | 3.1.2.21 | - | -
AACPS9: Acyl-[acyl-carrier-protein] synthetase  (n-C8:0) | Acyl carrier protein + ATP + Octanoate (n-C8:0) -> AMP + Octanoyl-ACP (n-C8:0ACP) + Diphosphate | cytosol | 6.2.1. | WP_010960308.1 | -
FA80ACPHi: Fatty-acyl-ACP hydrolase | H2O + Octanoyl-ACP (n-C8:0ACP) -> Acyl carrier protein + H+ + Octanoate (n-C8:0) | cytosol | 3.1.2.21 | - | -
EAR161y: Enoyl-[acyl-carrier-protein] reductase (NADPH) (n-C16:1) | H+ + Nicotinamide adenine dinucleotide phosphate - reduced + Trans-3-cis-9-palmitoleoyl-[acyl-carrier protein] -> Cis-hexadec-9-enoyl-[acyl-carrier protein] (n-C16:1) + Nicotinamide adenine dinucleotide phosphate | cytosol | 1.3.1.10 | WP_010960546.1 | -
EAR160y: Enoyl-[acyl-carrier-protein] reductase (NADPH) (n-C16:0) | H+ + Nicotinamide adenine dinucleotide phosphate - reduced + Trans-Hexadec-2-enoyl-[acyl-carrier protein] -> Nicotinamide adenine dinucleotide phosphate + Palmitoyl-ACP (n-C16:0ACP) | cytosol | 1.3.1.10 | WP_010960546.1 | -
EAR140y: Enoyl-[acyl-carrier-protein] reductase (NADPH) (n-C14:0) | H+ + Nicotinamide adenine dinucleotide phosphate - reduced + Trans-Tetradec-2-enoyl-[acyl-carrier protein] -> Myristoyl-ACP (n-C14:0ACP) + Nicotinamide adenine dinucleotide phosphate | cytosol | 2.3.1.86 | WP_010960546.1 | -
EAR120y: Enoyl-[acyl-carrier-protein] reductase (NADPH) (n-C12:0) | H+ + Nicotinamide adenine dinucleotide phosphate - reduced + Trans-Dodec-2-enoyl-[acyl-carrier protein] -> Dodecanoyl-ACP (n-C12:0ACP) + Nicotinamide adenine dinucleotide phosphate | cytosol | 2.3.1.86 | WP_010960546.1 | -
EAR100y: Enoyl-[acyl-carrier-protein] reductase (NADPH) (n-C10:0) | H+ + Nicotinamide adenine dinucleotide phosphate - reduced + Trans-Dec-2-enoyl-[acyl-carrier protein] -> Decanoyl-ACP (n-C10:0ACP) + Nicotinamide adenine dinucleotide phosphate | cytosol | 2.3.1.86 | WP_010960546.1 | -
T2DECAI: Trans-2-decenoyl-ACP isomerase | Trans-Dec-2-enoyl-[acyl-carrier protein] <-> Cis-dec-3-enoyl-[acyl-carrier protein] (n-C10:1) | cytosol | - | WP_010961670.1 or WP_010962073.1 | -
3OAS121: 3-oxoacyl-[acyl-carrier-protein] synthase (n-C12:1) | Cis-dec-3-enoyl-[acyl-carrier protein] (n-C10:1) + H+ + Malonyl-[acyl-carrier protein] -> 3-oxo-cis-dodec-5-enoyl-[acyl-carrier protein] + Acyl carrier protein + CO2 | cytosol | 2.3.1.41 | WP_010960232.1 or WP_010962074.1 | -
3OAR121: 3-oxoacyl-[acyl-carrier-protein] reductase (n-C12:1) | 3-oxo-cis-dodec-5-enoyl-[acyl-carrier protein] + H+ + Nicotinamide adenine dinucleotide phosphate - reduced -> (R)-3-hydroxy-cis-dodec-5-enoyl-[acyl-carrier protein] + Nicotinamide adenine dinucleotide phosphate | cytosol | 1.1.1.100 | WP_010961246.1 or WP_010962176.1 | -
3HAD121: 3-hydroxyacyl-[acyl-carrier-protein] dehydratase (n-C12:1) | (R)-3-hydroxy-cis-dodec-5-enoyl-[acyl-carrier protein] -> H2O + Trans-3-cis-5-dodecenoyl-[acyl-carrier protein] | cytosol | 4.2.1.61 | WP_010961670.1 or WP_010962073.1 | -
EAR121x: Enoyl-[acyl-carrier-protein] reductase (NADH) (n-C12:1) | H+ + Nicotinamide adenine dinucleotide - reduced + Trans-3-cis-5-dodecenoyl-[acyl-carrier protein] -> Cis-dodec-5-enoyl-[acyl-carrier protein] (n-C12:1) + Nicotinamide adenine dinucleotide | cytosol | 1.3.1.9 | WP_010960546.1 | -
3OAS141: 3-oxoacyl-[acyl-carrier-protein] synthase (n-C14:1) | Cis-dodec-5-enoyl-[acyl-carrier protein] (n-C12:1) + H+ + Malonyl-[acyl-carrier protein] -> 3-oxo-cis-myristol-7-eoyl-[acyl-carrier protein] + Acyl carrier protein + CO2 | cytosol | 2.3.1.41 | WP_010960232.1 or WP_010962074.1 | -
3OAR141: 3-oxoacyl-[acyl-carrier-protein] reductase (n-C14:1) | 3-oxo-cis-myristol-7-eoyl-[acyl-carrier protein] + H+ + Nicotinamide adenine dinucleotide phosphate - reduced -> (R)-3-hydroxy-cis-myristol-7-eoyl-[acyl-carrier protein] + Nicotinamide adenine dinucleotide phosphate | cytosol | 1.1.1.100 | WP_010961246.1 or WP_010962176.1 | -
3HAD141: 3-hydroxyacyl-[acyl-carrier-protein] dehydratase (n-C14:1) | (R)-3-hydroxy-cis-myristol-7-eoyl-[acyl-carrier protein] -> H2O + Trans-3-cis-7-myristoleoyl-[acyl-carrier protein] | cytosol | 4.2.1.61 | WP_010961670.1 or WP_010962073.1 | -
EAR141x: Enoyl-[acyl-carrier-protein] reductase (NADH) (n-C14:1) | H+ + Nicotinamide adenine dinucleotide - reduced + Trans-3-cis-7-myristoleoyl-[acyl-carrier protein] -> Nicotinamide adenine dinucleotide + Cis-tetradec-7-enoyl-[acyl-carrier protein] (n-C14:1) | cytosol | 1.3.1.9 | WP_010960546.1 | -
EAR141y: Enoyl-[acyl-carrier-protein] reductase (NADPH) (n-C14:1) | H+ + Nicotinamide adenine dinucleotide phosphate - reduced + Trans-3-cis-7-myristoleoyl-[acyl-carrier protein] -> Nicotinamide adenine dinucleotide phosphate + Cis-tetradec-7-enoyl-[acyl-carrier protein] (n-C14:1) | cytosol | 1.3.1.10 | WP_010960546.1 | -
EAR121y: Enoyl-[acyl-carrier-protein] reductase (NADPH) (n-C12:1) | H+ + Nicotinamide adenine dinucleotide phosphate - reduced + Trans-3-cis-5-dodecenoyl-[acyl-carrier protein] -> Cis-dodec-5-enoyl-[acyl-carrier protein] (n-C12:1) + Nicotinamide adenine dinucleotide phosphate | cytosol | 1.3.1.10 | WP_010960546.1 | -
EAR80y: Enoyl-[acyl-carrier-protein] reductase (NADPH) (n-C8:0) | H+ + Nicotinamide adenine dinucleotide phosphate - reduced + Trans-Oct-2-enoyl-[acyl-carrier protein] -> Nicotinamide adenine dinucleotide phosphate + Octanoyl-ACP (n-C8:0ACP) | cytosol | 2.3.1.86 | WP_010960546.1 | -
EAR60y: Enoyl-[acyl-carrier-protein] reductase (NADPH) (n-C6:0) | H+ + Nicotinamide adenine dinucleotide phosphate - reduced + Trans-Hex-2-enoyl-[acyl-carrier protein] -> Hexanoyl-ACP (n-C6:0ACP) + Nicotinamide adenine dinucleotide phosphate | cytosol | 2.3.1.86 | WP_010960546.1 | -
EAR40y: Enoyl-[acyl-carrier-protein] reductase (NADPH) (n-C4:0) | But-2-enoyl-[acyl-carrier protein] + H+ + Nicotinamide adenine dinucleotide phosphate - reduced -> Butyryl-ACP (n-C4:0ACP) + Nicotinamide adenine dinucleotide phosphate | cytosol | 2.3.1.86 | WP_010960546.1 | -
ALAALAr: D-alanine-D-alanine ligase (reversible) | 2 D-Alanine + ATP <-> ADP + D-Alanyl-D-alanine + H+ + Phosphate | cytosol | 6.3.2.4 | WP_010961651.1 | -
UGMDDS: UDP-N-acetylmuramoyl-L-alanyl-D-glutamyl-meso-2,6-diaminopimeloyl-D-alanyl-D-alanine synthetase | D-Alanyl-D-alanine + ATP + UDP-N-acetylmuramoyl-L-alanyl-D-gamma-glutamyl-meso-2,6-diaminopimelate -> ADP + H+ + Phosphate + UDP-N-acetylmuramoyl-L-alanyl-D-glutamyl-meso-2,6-diaminopimeloyl-D-alanyl-D-alanine | cytosol | 6.3.2.10 | WP_010960576.1 | -
PAPPT3: Phospho-N-acetylmuramoyl-pentapeptide-transferase (meso-2,6-diaminopimelate) | Undecaprenyl phosphate + UDP-N-acetylmuramoyl-L-alanyl-D-glutamyl-meso-2,6-diaminopimeloyl-D-alanyl-D-alanine -> Undecaprenyl-diphospho-N-acetylmuramoyl-L-alanyl-D-glutamyl-meso-2,6-diaminopimeloyl-D-alanyl-D-alanine + UMP | cytosol | 2.7.8.13 | WP_010961657.1 | -
UAGPT3: UDP-N-acetylglucosamine-N-acetylmuramyl-(pentapeptide)pyrophosphoryl-undecaprenol N-acetylglucosamine transferase | UDP-N-acetyl-D-glucosamine + Undecaprenyl-diphospho-N-acetylmuramoyl-L-alanyl-D-glutamyl-meso-2,6-diaminopimeloyl-D-alanyl-D-alanine -> H+ + Undecaprenyl-diphospho-N-acetylmuramoyl-(N-acetylglucosamine)-L-ala-D-glu-meso-2,6-diaminopimeloyl-D-ala-D-ala + UDP | cytosol | 2.4.1.227 | WP_010961654.1 | -
FACOAE140: Fatty-acid-CoA thioesterase (tetradecanoate) | H2O + Tetradecanoyl-CoA (n-C14:0CoA) -> Coenzyme A + H+ + Tetradecanoate (n-C14:0) | cytosol | 3.1.2.2 | - | -
FACOAE181: Fatty-acid-CoA thioesterase (octadecenoate) | H2O + Octadecenoyl-CoA (n-C18:1CoA) -> Coenzyme A + H+ + Octadecenoate (n-C18:1) | cytosol | - | - | -
FACOAL141t2pp: Fatty-acid-CoA ligase (tetradecenoate transport via vectoral Co-A coupling) | ATP [cytosol] + Coenzyme A [cytosol] + H+ [periplasm] + Tetradecenoate (n-C14:1) [periplasm] -> AMP [cytosol] + H+ [cytosol] + Diphosphate [cytosol] + Tetradecenoyl-CoA (n-C14:1CoA) [cytosol] | several | - | - | -
FACOAL161t2pp: Fatty-acid-CoA ligase (hexadecenoate transport via vectoral Co-A coupling) | ATP [cytosol] + Coenzyme A [cytosol] + H+ [periplasm] + Hexadecenoate (n-C16:1) [periplasm] -> AMP [cytosol] + H+ [cytosol] + Hexadecenoyl-CoA (n-C16:1CoA) [cytosol] + Diphosphate [cytosol] | several | - | - | -
FACOAE161: Fatty-acid-CoA thioesterase (hexadecenoate) | H2O + Hexadecenoyl-CoA (n-C16:1CoA) -> Coenzyme A + H+ + Hexadecenoate (n-C16:1) | cytosol | - | - | -
G1PACT: Glucosamine-1-phosphate N-acetyltransferase | Acetyl-CoA + D-Glucosamine 1-phosphate -> N-Acetyl-D-glucosamine 1-phosphate + Coenzyme A + H+ | cytosol | 2.3.1.157 | WP_010959387.1 or WP_010960715.1 | -
UAGDP: UDP-N-acetylglucosamine diphosphorylase | N-Acetyl-D-glucosamine 1-phosphate + H+ + UTP -> Diphosphate + UDP-N-acetyl-D-glucosamine | cytosol | 2.7.7.23 | WP_010959387.1 or WP_010960715.1 | -
UAGCVT: UDP-N-acetylglucosamine 1-carboxyvinyltransferase | Phosphoenolpyruvate + UDP-N-acetyl-D-glucosamine -> Phosphate + UDP-N-acetyl-3-O-(1-carboxyvinyl)-D-glucosamine | cytosol | 2.5.1.7 | WP_010961211.1 | -
UAPGR: UDP-N-acetylenolpyruvoylglucosamine reductase | H+ + Nicotinamide adenine dinucleotide phosphate - reduced + UDP-N-acetyl-3-O-(1-carboxyvinyl)-D-glucosamine -> Nicotinamide adenine dinucleotide phosphate + UDP-N-acetylmuramate | cytosol | 1.3.1.98 | WP_010961652.1 | -
UAMAS: UDP-N-acetylmuramoyl-L-alanine synthetase | L-Alanine + ATP + UDP-N-acetylmuramate -> ADP + H+ + Phosphate + UDP-N-acetylmuramoyl-L-alanine | cytosol | 6.3.2.8 | WP_010961653.1 | -
UAMAGS: UDP-N-acetylmuramoyl-L-alanyl-D-glutamate synthetase | ATP + D-Glutamate + UDP-N-acetylmuramoyl-L-alanine -> ADP + H+ + Phosphate + UDP-N-acetylmuramoyl-L-alanyl-D-glutamate | cytosol | 6.3.2.9 | WP_010961656.1 | -
UAAGDS: UDP-N-acetylmuramoyl-L-alanyl-D-glutamyl-meso-2,6-diaminopimelate synthetase | Meso-2,6-Diaminoheptanedioate + ATP + UDP-N-acetylmuramoyl-L-alanyl-D-glutamate -> ADP + H+ + Phosphate + UDP-N-acetylmuramoyl-L-alanyl-D-gamma-glutamyl-meso-2,6-diaminopimelate | cytosol | 6.3.2.13 | WP_010961658.1 | -
G1PCTYT: Alpha-D-glucose cytidylyltransferase | CTP + D-Glucose 1-phosphate + H+ <-> Diphosphate + CDP-glucose | cytosol | 2.7.7.33 | - | -
CDPGLC46DH: CDP glucose 4 6 dehydratase | CDP-glucose -> H2O + CDP-4-dehydro-6-deoxy-D-glucose | cytosol | 4.2.1.45 | - | -
CDP4D6DGLCRx: CDP 4 dehydro 6 deoxyglucose reductase | H+ + Nicotinamide adenine dinucleotide - reduced + CDP-4-dehydro-6-deoxy-D-glucose -> H2O + Nicotinamide adenine dinucleotide + CDP-4-dehydro-3-6-dideoxy-D-glucose | cytosol | - | - | -
CDPABEQS: CDP abequose synthase | H+ + Nicotinamide adenine dinucleotide - reduced + CDP-4-dehydro-3-6-dideoxy-D-glucose -> Nicotinamide adenine dinucleotide + CDP-abequose | cytosol | - | - | -
G1PTT: Glucose-1-phosphate thymidylyltransferase | DTTP + D-Glucose 1-phosphate + H+ -> DTDPglucose + Diphosphate | cytosol | 2.7.7.24 | WP_010959971.1 or WP_010960565.1 | -
TDPGDH: DTDPglucose 4,6-dehydratase | DTDPglucose -> DTDP-4-dehydro-6-deoxy-D-glucose + H2O | cytosol | 4.2.1.46 | WP_010959846.1 or WP_010959970.1 or WP_010960214.1 or WP_010960318.1 or WP_010960564.1 | -
TDPDRE: DTDP-4-dehydrorhamnose 3,5-epimerase | DTDP-4-dehydro-6-deoxy-D-glucose -> DTDP-4-dehydro-6-deoxy-L-mannose | cytosol | 5.1.3.13 | WP_010960566.1 | -
TDPDRR: DTDP-4-dehydrorhamnose reductase | DTDP-4-dehydro-6-deoxy-L-mannose + H+ + Nicotinamide adenine dinucleotide phosphate - reduced -> DTDP-L-rhamnose + Nicotinamide adenine dinucleotide phosphate | cytosol | 1.1.1.133 | WP_010960567.1 | -
GALUi: UTP-glucose-1-phosphate uridylyltransferase (irreversible) | D-Glucose 1-phosphate + H+ + UTP -> Diphosphate + UDPglucose | cytosol | 2.7.7.9 | WP_010961435.1 | -
UDPGD: UDPglucose 6-dehydrogenase | H2O + 2 Nicotinamide adenine dinucleotide + UDPglucose -> 3 H+ + 2 Nicotinamide adenine dinucleotide - reduced + UDP-D-glucuronate | cytosol | 1.1.1.22 | WP_010961710.1 | -
GF6PTA: Glutamine-fructose-6-phosphate transaminase | D-Fructose 6-phosphate + L-Glutamine -> D-Glucosamine 6-phosphate + L-Glutamate | cytosol | 2.6.1.16 | WP_010959388.1 or WP_010961637.1 | -
PGAMT: Phosphoglucosamine mutase | D-Glucosamine 1-phosphate <-> D-Glucosamine 6-phosphate | cytosol | 5.4.2.10 | WP_010961099.1 | -
GLUR: Glutamate racemase | D-Glutamate <-> L-Glutamate | cytosol | 5.1.1.3 | WP_010960558.1 | -
MAN1PT2: Mannose-1-phosphate guanylyltransferase (GDP) | GDP + H+ + D-Mannose 1-phosphate -> GDP-D-mannose + Phosphate | cytosol | 2.7.7.22 | WP_010959944.1 or WP_010961278.1 | -
MDDCP1ex: Murein D,D-carboxypeptidase (murein5px4p) (periplasm) | H2O + Two disacharide linked murein units, pentapeptide crosslinked tetrapeptide (A2pm->D-ala) (middle of chain) -> D-Alanine + Two disacharide linked murein units, tetrapeptide corsslinked tetrapeptide (A2pm->D-ala) (middle of chain) | extracellular space | 3.4.16.4 | WP_010961832.1 | -
MDDCP2ex: Murein D,D-carboxypeptidase (murein5px4px4p) (periplasm) | H2O + Three disacharide linked murein units (pentapeptide crosslinked tetrapeptide (A2pm->D-ala) tetrapeptide corsslinked tetrapeptide (A2pm->D-ala)) (middle of chain) -> D-Alanine + Three disacharide linked murein units (tetrapeptide crosslinked tetrapeptide (A2pm->D-ala) & tetrapeptide corsslinked tetrapeptide (A2pm->D-ala)) (middle of chain) | extracellular space | 3.4.16.4 | WP_010961832.1 | -
MDDCP3ex: Murein D,D-carboxypeptidase (murein5p5p) (periplasm) | H2O + Two linked disacharide pentapeptide murein units (uncrosslinked, middle of chain) -> D-Alanine + Two linked disacharide pentapeptide and tetrapeptide murein units (uncrosslinked, middle of chain) | extracellular space | 3.4.16.4 | WP_010961832.1 | -
MDDCP4ex: Murein D,D-carboxypeptidase (murein5p4p) (periplasm) | H2O + Two linked disacharide pentapeptide and tetrapeptide murein units (uncrosslinked, middle of chain) -> D-Alanine + Two linked disacharide tetrapeptide murein units (uncrosslinked, middle of chain) | extracellular space | 3.4.16.4 | WP_010961832.1 | -
MDDCP5ex: Murein D,D-carboxypeptidase (murein5p3p) (periplasm) | H2O + Two linked disacharide pentapeptide and tripeptide murein units (uncrosslinked, middle of chain) -> D-Alanine + Two linked disacharide tetrapeptide and tripeptide murein units (uncrosslinked, middle of chain) | extracellular space | 3.4.16.4 | WP_010961832.1 | -
MI1PP: Myo-inositol 1-phosphatase | H2O + 1D-myo-Inositol 1-phosphate -> Myo-Inositol + Phosphate | cytosol | 3.1.3.25 | WP_010961823.1 | -
OACT: O-antigen Acetyl-Transferase | Acetyl-CoA + Undecaprenyl diphosphate galactose-rhamnose-mannose-abequose -> Coenzyme A + Undecaprenyl diphosphate galactose-rhamnose-mannose-abequose-acetyl | cytosol | - | - | -
UDCPDP: Undecaprenyl-diphosphatase | H2O + Undecaprenyl diphosphate -> H+ + Phosphate + Undecaprenyl phosphate | cytosol | - | WP_010960008.1 or WP_010962175.1 | -
UPLA4NT: Undecaprenyl phosphate 4-amino-4-deoxy L-arabinose synthase | Undecaprenyl phosphate + Uridine 5''-diphospho-{beta}-4-deoxy-4-amino-L-arabinose -> Undecaprenyl phosphate-4-amino-4-deoxy-L-arabinose + UDP | cytosol | - | WP_081423425.1 | -